pyrimidine nucleobases salvage I

Organism: Elaeis guineensis
Source: OilpalmCyc enzyme list, placed on PMN pathways by enzyme name (computationally predicted pathway/genome database)

Identifier: PWY-7183
Synonyms: uracil salvage
Pathway class: Pyrimidine Nucleotide Salvage
Part of: superpathway of pyrimidine ribonucleosides salvage; superpathway of pyrimidine nucleobases salvage
Linked pathways: UMP -> UTP and CTP de novo biosynthesis
Evidence in the reference record: experimental

Summary (from the reference record of this pathway):
General Background The essential ribonucleoside triphosphates (UTP and CTP) can be synthesized either de novo (see superpathway of pyrimidine ribonucleotides de novo biosynthesis) or by utilizing free pyrimidine bases (uracil and cytosine) or their nucleosides (uridine and cytidine) by importing them from the environment. Both free bases and nucleosides can be imported into the cell by specialized transporters [PMID 8982282, 22616996, 22857534]. On the other hand, nucleotides (which are phosphorylated) can not be imported due to their negative charge, and thus can not be salvaged from the environment. Salvage is very important for many types of organisms and cells. Studies with the plant Arabidopsis thaliana showed that uracil salvage is necessary for early development [PMID 19563437] and that uridine salvage plays a crucial role in photoassimilate allocation and partioning [PMID 21828290]. The inability to salvage uracil caused a light-dependent dramatic pale-green to albino phenotype, dwarfism and the inability to produce viable progeny in loss-of-function mutants [PMID 19563437]. In mammals it is generally accepted that only the liver and kidney maintain de novo pyrimidine and purine synthesis, and supply other tissues and organs, including the brain, with pyrimidine nucleosides (mainly uridine) and purine nucleosides and bases for nucleotide synthesis [PMID 11782482, 15772079, 16769123]. Any of the pyrimidine bases and pyrimidine nucleosides can in theory serve as a total source of pyrimidine for ribonucleoside triphosphates biosynthesis (and subsequently for deoxyribonucleoside triphosphates synthesis). It is well documented that yeast prefer to salvage nucleobases, while animals prefer the salvage of nucleosides. About This Pathway The key enzyme in the salvage of the pyrimidine nucleobase uracil is uracil phosphoribosyltransferase (UPRT) (EC 2.4.2.9), which transfers a phosphoribosyl group from 5-phospho-α-D-ribose 1-diphosphate (PRPP) to uracil, generating UMP in a single step. The enzyme is found in archaea, bacteria, lower eukaryotes and plants [PMID 16660311, 216696, 2189783, 8856065, 11773618, 14658380]. This pathway was shown to be the major route for uracil salvage in potato tubers [PMID 12244448]. Mammals lack the enzyme, and thereby are unable to perform the one-step salvage of uracil [PMID 15685165] and are limited to recycling pyrimidine nucleosides via uridine kinases (see pyrimidine ribonucleosides salvage I). Some archaea, bacteria and lower eukaryotes that possess the enzyme cytosine deaminase (EC 3.5.4.1) are also able to salvage exogenously supplied cytosine by converting it to uracil (see pyrimidine nucleobases salvage II).

Steps:
1. 5-phospho-α-D-ribose 1-diphosphate + uracil => diphosphate + UMP (EC 2.4.2.9; URACIL-PRIBOSYLTRANS-RXN)
   enzyme: uracil phosphoribosyltransferase, encoded by p5.00_sc00112_p0026, p5.00_sc00052_p0018, p5.00_sc00052_p0019, p5.00_sc00078_p0026, p5.00_sc00084_p0110, p5.00_sc00091_p0036

Genes (6): p5.00_sc00112_p0026, p5.00_sc00052_p0018, p5.00_sc00052_p0019, p5.00_sc00078_p0026, p5.00_sc00084_p0110, p5.00_sc00091_p0036
